Organism: Bacillus infantis NRRL B-14911. Proteins placed by automatic annotation (unreviewed entries).

Sub-pathway: L-homoserine from L-aspartate
Step 1 of 3: aspartate kinase (EC 2.7.2.4). Genes: N288_02845 (U5L5C7), N288_10025 (U5L947), N288_19375 (U5LGQ1)
  L-aspartate + ATP = 4-phospho-L-aspartate + ADP [RHEA:23776]
Step 2 of 3: aspartate-semialdehyde dehydrogenase (EC 1.2.1.11). Genes: asd (N288_10020, U5LBE4)
  L-aspartate 4-semialdehyde + phosphate + NADP(+) = 4-phospho-L-aspartate + NADPH + H(+) [RHEA:24284]
Step 3 of 3: homoserine dehydrogenase (EC 1.1.1.3). Genes: N288_20980 (U5LHG8)
  L-homoserine + NADP(+) = L-aspartate 4-semialdehyde + NADPH + H(+) [RHEA:15761]

Sub-pathway: L-methionine from L-homocysteine (MetH route)
Step 1 of 1: methionine synthase (EC 2.1.1.13). Genes: N288_12480 (U5LCH3)
  (6S)-5-methyl-5,6,7,8-tetrahydrofolate + L-homocysteine = (6S)-5,6,7,8-tetrahydrofolate + L-methionine [RHEA:11172]

Sub-pathway: O-acetyl-L-homoserine from L-homoserine
Step 1 of 1: homoserine O-acetyltransferase (EC 2.3.1.31). Genes: metAA (N288_16495, U5LF42)
  L-homoserine + acetyl-CoA = O-acetyl-L-homoserine + CoA [RHEA:13701]

Pathway: L-methionine biosynthesis via de novo pathway (amino-acid biosynthesis) in Bacillus infantis NRRL B-14911.
